Pyrimidine metabolism - Aquila chrysaetos chrysaetos (golden eagle)
KEGG pathway achc00240
Organism: Aquila chrysaetos chrysaetos (golden eagle) (Eukaryotes > Animals > Birds > Accipitriformes)
Genes are placed on KEGG's reference pathway by orthology. The organism may not use every step.
Class: Metabolism > Nucleotide metabolism

Pyrimidine degradation, uracil => beta-alanine, thymine => 3-aminoisobutanoate (module M00046, complete in this genome):
1) Uracil <=> 5,6-Dihydrouracil. 5,6-Dihydrouracil + NADP+ <=> Uracil + NADPH + H+ (R00978, EC 1.3.1.2). Catalysed by dihydropyrimidine dehydrogenase (NADP+): DPYD (115349370).
2) 5,6-Dihydrouracil <=> 3-Ureidopropionate. 5,6-Dihydrouracil + H2O <=> 3-Ureidopropionate (R02269, EC 3.5.2.2). Catalysed by dihydropyrimidinase: DPYS (115340692).
3) 3-Ureidopropionate => beta-Alanine. 3-Ureidopropionate + H2O <=> beta-Alanine + CO2 + Ammonia (R00905, EC 3.5.1.6). Catalysed by beta-ureidopropionase: UPB1 (115345631).
4) New starting compound: Thymine <=> (R)-5,6-Dihydrothymine. (R)-5,6-Dihydrothymine + NADP+ <=> Thymine + NADPH + H+ (R01415, EC 1.3.1.2). Catalysed by dihydropyrimidine dehydrogenase (NADP+): DPYD.
5) (R)-5,6-Dihydrothymine <=> (R)-3-Ureidoisobutyrate. (R)-5,6-Dihydrothymine + H2O <=> (R)-3-Ureidoisobutyrate (R03055, EC 3.5.2.2). Catalysed by dihydropyrimidinase: DPYS.
6) (R)-3-Ureidoisobutyrate => (R)-3-Amino-2-methylpropanoate. (R)-3-Ureidoisobutyrate + H2O <=> (R)-3-Amino-2-methylpropanoate + CO2 + Ammonia (R04666, EC 3.5.1.6). Catalysed by beta-ureidopropionase: UPB1.

Pyrimidine deoxyribonucleotide biosynthesis, UDP => dTTP (module M00938, complete in this genome):
1) UDP => dUDP. dUDP + Thioredoxin disulfide + H2O <=> Thioredoxin + UDP (R02018, EC 1.17.4.1). Catalysed by ribonucleoside-diphosphate reductase subunit M1: RRM1 (115353382); ribonucleoside-diphosphate reductase subunit M2: RRM2B (115340426), RRM2 (115351299).
2) dUDP <=> dUTP. ATP + dUDP <=> ADP + dUTP (R02331, EC 2.7.4.6). Catalysed by nucleoside-diphosphate kinase: 115335732, NME3 (115335733), 115341320, 115341321, NME6 (115341543), NME7 (115343618); adenylate/nucleoside-diphosphate kinase: 115338651.
3) dUTP => dUMP. dUTP + H2O <=> dUMP + Diphosphate (R02100, EC 3.6.1.23). Catalysed by dUTP diphosphatase: DUT (115341939).
4) dUMP => dTMP. dUMP + 5,10-Methylenetetrahydrofolate <=> Dihydrofolate + dTMP (R02101, EC 2.1.1.45). Catalysed by thymidylate synthase: TYMS (115340444).
5) dTMP => dTDP. ATP + dTMP <=> ADP + dTDP (R02094, EC 2.7.4.9). Catalysed by dTMP kinase: DTYMK (115347022).
6) dTDP <=> dTTP. ATP + dTDP <=> ADP + dTTP (R02093, EC 2.7.4.6). Catalysed by nucleoside-diphosphate kinase: 115335732, NME3, 115341320, 115341321, NME6, NME7; adenylate/nucleoside-diphosphate kinase: 115338651.

Pyrimidine ribonucleotide biosynthesis, UMP => UDP/UTP,CDP/CTP (module M00052, complete in this genome):
1) UMP <=> UDP. ATP + UMP <=> ADP + UDP (R00158, EC 2.7.4.14). Catalysed by UMP-CMP kinase: CMPK1 (115349068); UMP-CMP kinase 2, mitochondrial: CMPK2 (115351331).
2) UDP <=> UTP. ATP + UDP <=> ADP + UTP (R00156, EC 2.7.4.6). Catalysed by nucleoside-diphosphate kinase: 115335732, NME3, 115341320, 115341321, NME6, NME7; adenylate/nucleoside-diphosphate kinase: 115338651.
3) UTP => CTP. ATP + UTP + Ammonia <=> ADP + Orthophosphate + CTP (R00571, EC 6.3.4.2). Catalysed by CTP synthase: CTPS2 (115334617), CTPS1 (115351969). Alternatively: ATP + UTP + L-Glutamine + H2O <=> ADP + Orthophosphate + CTP + L-Glutamate (R00573, EC 6.3.4.2). Catalysed by CTP synthase: CTPS2, CTPS1.
4) CTP <=> CDP. ATP + CDP <=> ADP + CTP (R00570, EC 2.7.4.6). Catalysed by nucleoside-diphosphate kinase: 115335732, NME3, 115341320, 115341321, NME6, NME7; adenylate/nucleoside-diphosphate kinase: 115338651.

Deoxyribonucleotide biosynthesis, ADP/GDP/CDP/UDP => dATP/dGTP/dCTP/dUTP (module M00053, complete in this genome):
1) ADP => dADP. dADP + Thioredoxin disulfide + H2O <=> Thioredoxin + ADP (R02017, EC 1.17.4.1). Catalysed by ribonucleoside-diphosphate reductase subunit M1: RRM1; ribonucleoside-diphosphate reductase subunit M2: RRM2B, RRM2.
2) dADP => dATP. ATP + dADP <=> ADP + dATP (R01137, EC 2.7.4.6). Catalysed by nucleoside-diphosphate kinase: 115335732, NME3, 115341320, 115341321, NME6, NME7; adenylate/nucleoside-diphosphate kinase: 115338651.
3) New starting compound: GDP => dGDP. dGDP + Thioredoxin disulfide + H2O <=> GDP + Thioredoxin (R02019, EC 1.17.4.1). Catalysed by ribonucleoside-diphosphate reductase subunit M1: RRM1; ribonucleoside-diphosphate reductase subunit M2: RRM2B, RRM2.
4) dGDP => dGTP. ATP + dGDP <=> ADP + dGTP (R01857, EC 2.7.4.6). Catalysed by nucleoside-diphosphate kinase: 115335732, NME3, 115341320, 115341321, NME6, NME7; adenylate/nucleoside-diphosphate kinase: 115338651.
5) New starting compound: CDP => dCDP. dCDP + Thioredoxin disulfide + H2O <=> Thioredoxin + CDP (R02024, EC 1.17.4.1). Catalysed by ribonucleoside-diphosphate reductase subunit M1: RRM1; ribonucleoside-diphosphate reductase subunit M2: RRM2B, RRM2.
6) dCDP <=> dCTP. ATP + dCDP <=> ADP + dCTP (R02326, EC 2.7.4.6). Catalysed by nucleoside-diphosphate kinase: 115335732, NME3, 115341320, 115341321, NME6, NME7; adenylate/nucleoside-diphosphate kinase: 115338651.
7) New starting compound: UDP => dUDP. Reaction R02018 (RRM1, RRM2B, RRM2), as in step 1 of module M00938.
8) dUDP <=> dUTP. Reaction R02331 (115335732, NME3, 115341320, 115341321, NME6, NME7, 115338651), as in step 2 of module M00938.

De novo pyrimidine biosynthesis, glutamine (+ PRPP) => UMP (module M00051, partly present):
1) L-Glutamine => Carbamoyl phosphate. 2 ATP + L-Glutamine + HCO3- + H2O <=> 2 ADP + Orthophosphate + L-Glutamate + Carbamoyl phosphate (R00575, EC 6.3.5.5). Catalysed by carbamoyl-phosphate synthase / aspartate carbamoyltransferase / dihydroorotase: CAD (115350975).
2) Carbamoyl phosphate => N-Carbamoyl-L-aspartate. Carbamoyl phosphate + L-Aspartate <=> Orthophosphate + N-Carbamoyl-L-aspartate (R01397, EC 2.1.3.2). Catalysed by carbamoyl-phosphate synthase / aspartate carbamoyltransferase / dihydroorotase: CAD.
3) N-Carbamoyl-L-aspartate <=> (S)-Dihydroorotate. (S)-Dihydroorotate + H2O <=> N-Carbamoyl-L-aspartate (R01993, EC 3.5.2.3). Catalysed by carbamoyl-phosphate synthase / aspartate carbamoyltransferase / dihydroorotase: CAD.
4) (S)-Dihydroorotate <=> Orotate. (S)-Dihydroorotate + Quinone <=> Orotate + Hydroquinone (R01868, EC 1.3.5.2). Catalysed by dihydroorotate dehydrogenase: DHODH (115345813).
5) Orotate + 5-Phospho-alpha-D-ribose 1-diphosphate <=> Orotidine 5'-phosphate. Orotidine 5'-phosphate + Diphosphate <=> Orotate + 5-Phospho-alpha-D-ribose 1-diphosphate (R01870, EC 2.4.2.10). Catalysed by uridine monophosphate synthetase: UMPS (115342997).
6) Orotidine 5'-phosphate => UMP. Orotidine 5'-phosphate <=> UMP + CO2 (R00965, EC 4.1.1.23). Catalysed by uridine monophosphate synthetase: UMPS.

Further reactions:
  UMP => Uridine. UMP + H2O <=> Uridine + Orthophosphate (R00963, EC 3.1.3.5). Catalysed by 5'-nucleotidase: NT5M (115335942), NT5C (115341008), NT5C2 (115347924), 115349851, 115351084, NT5C1A (115351504), 115351637; 5'-nucleotidase: NT5E (115353468).
  Uridine => UMP. ATP + Uridine <=> ADP + UMP (R00964, EC 2.7.1.48). Catalysed by uridine kinase: UCK1 (115335005), UCKL1 (115339220), UCK2 (115349364), 115350977.
  Uracil <=> Pseudouridine 5'-phosphate. Uracil + D-Ribose 5-phosphate <=> Pseudouridine 5'-phosphate + H2O (R01055, EC 4.2.1.70). Catalysed by pseudouridylate synthase / pseudouridine kinase: 115352805.
  Uridine => UMP. UTP + Uridine <=> UDP + UMP (R00967). Catalysed by uridine kinase: UCK1, UCKL1, UCK2, 115350977.
  Uridine => UMP. GTP + Uridine <=> GDP + UMP (R00968, EC 2.7.1.48). Catalysed by uridine kinase: UCK1, UCKL1, UCK2, 115350977.
  Uridine => UMP. ITP + Uridine <=> IDP + UMP (R00970). Catalysed by uridine kinase: UCK1, UCKL1, UCK2, 115350977.
  Uridine <=> Uracil. Uridine + Orthophosphate <=> Uracil + alpha-D-Ribose 1-phosphate (R01876, EC 2.4.2.3). Catalysed by uridine phosphorylase: UPP1 (115340339), UPP2 (115342420).
  Uridine => UMP. dGTP + Uridine <=> dGDP + UMP (R01880). Catalysed by uridine kinase: UCK1, UCKL1, UCK2, 115350977.
  Uridine => UMP. dTTP + Uridine <=> dTDP + UMP (R02097). Catalysed by uridine kinase: UCK1, UCKL1, UCK2, 115350977.
  Uridine => UMP. dCTP + Uridine <=> dCDP + UMP (R02327). Catalysed by uridine kinase: UCK1, UCKL1, UCK2, 115350977.
  Uridine => UMP. dUTP + Uridine <=> dUDP + UMP (R02332). Catalysed by uridine kinase: UCK1, UCKL1, UCK2, 115350977.
  UDP => UMP. UDP + H2O <=> UMP + Orthophosphate (R00155, EC 3.6.1.5, 3.6.1.6). Catalysed by apyrase: 115335102, 115335138, ENTPD8 (115335274), ENTPD3 (115339765), ENTPD1 (115348075); ectonucleoside triphosphate diphosphohydrolase 5/6: ENTPD6 (115350434), ENTPD5 (115352770); soluble calcium-activated nucleotidase 1: CANT1 (115341001); ectonucleoside triphosphate diphosphohydrolase 4: ENTPD4 (115350137).
  dUMP => dUDP. ATP + dUMP <=> ADP + dUDP (R02098, EC 2.7.4.9). Catalysed by dTMP kinase: DTYMK.
  dUMP => Deoxyuridine. dUMP + H2O <=> Deoxyuridine + Orthophosphate (R02102, EC 3.1.3.5, 3.1.3.89). Catalysed by 5'-nucleotidase: NT5M, NT5C, NT5C2, 115349851, 115351084, NT5C1A, 115351637; 5'-deoxynucleotidase: HDDC2 (115351085); 5'-nucleotidase: NT5E.
  Deoxyuridine => dUMP. ATP + Deoxyuridine <=> ADP + dUMP (R02099, EC 2.7.1.21). Catalysed by thymidine kinase: TK1 (115342239), TK2 (115345784).
  Deoxyuridine <=> Uracil. Deoxyuridine + Orthophosphate <=> Uracil + 2-Deoxy-D-ribose 1-phosphate (R02484, EC 2.4.2.3, 2.4.2.4). Catalysed by uridine phosphorylase: UPP1, UPP2; thymidine phosphorylase: TYMP (115342022).
  dTMP => Thymidine. dTMP + H2O <=> Thymidine + Orthophosphate (R01569, EC 3.1.3.5, 3.1.3.89). Catalysed by 5'-nucleotidase: NT5M, NT5C, NT5C2, 115349851, 115351084, NT5C1A, 115351637; 5'-deoxynucleotidase: HDDC2; 5'-nucleotidase: NT5E.
  Thymidine => dTMP. ATP + Thymidine <=> ADP + dTMP (R01567, EC 2.7.1.21). Catalysed by thymidine kinase: TK1, TK2.
  Thymidine <=> Thymine + 2-Deoxy-D-ribose 1-phosphate. Thymidine + Orthophosphate <=> Thymine + 2-Deoxy-D-ribose 1-phosphate (R01570, EC 2.4.2.4). Catalysed by thymidine phosphorylase: TYMP.
  dTDP => dTMP. dTDP + H2O <=> dTMP + Orthophosphate (R02092, EC 3.6.1.5). Catalysed by apyrase: 115335102, 115335138, ENTPD8, ENTPD3, ENTPD1.
  dTTP => dTDP. dTTP + H2O <=> dTDP + Orthophosphate (R02095, EC 3.6.1.5). Catalysed by apyrase: 115335102, 115335138, ENTPD8, ENTPD3, ENTPD1.
  dTTP => dTMP. dTTP + H2O <=> dTMP + Diphosphate (R11323, EC 3.6.1.9, 3.6.1.-). Catalysed by ectonucleotide pyrophosphatase/phosphodiesterase family member 1/3: 115344745, 115344872; putative bifunctional nucleoside triphosphate pyrophosphatase / methyltransferase: ASMTL (115334640).
  UTP => UDP. UTP + H2O <=> UDP + Orthophosphate (R00159, EC 3.6.1.5). Catalysed by apyrase: 115335102, 115335138, ENTPD8, ENTPD3, ENTPD1.
  UTP => UMP. UTP + H2O <=> UMP + Diphosphate (R00662, EC 3.6.1.9, 3.6.1.-). Catalysed by ectonucleotide pyrophosphatase/phosphodiesterase family member 1/3: 115344745, 115344872; putative bifunctional nucleoside triphosphate pyrophosphatase / methyltransferase: ASMTL.
  CTP => CMP. CTP + H2O <=> CMP + Diphosphate (R00515, EC 3.6.1.9, 3.6.1.-). Catalysed by ectonucleotide pyrophosphatase/phosphodiesterase family member 1/3: 115344745, 115344872; putative bifunctional nucleoside triphosphate pyrophosphatase / methyltransferase: ASMTL.
  Cytidine => CMP. ATP + Cytidine <=> ADP + CMP (R00513, EC 2.7.1.48). Catalysed by uridine kinase: UCK1, UCKL1, UCK2, 115350977.
  CMP => Cytidine. CMP + H2O <=> Cytidine + Orthophosphate (R00511, EC 3.1.3.5, 3.1.3.91). Catalysed by 5'-nucleotidase: NT5M, NT5C, NT5C2, 115349851, 115351084, NT5C1A, 115351637; 5'-nucleotidase: NT5E; 7-methylguanosine nucleotidase: NT5C3A (115338751), NT5C3B (115344437).
  Cytidine => CMP. UTP + Cytidine <=> UDP + CMP (R00516). Catalysed by uridine kinase: UCK1, UCKL1, UCK2, 115350977.
  CMP <=> CDP. ATP + CMP <=> ADP + CDP (R00512, EC 2.7.4.14). Catalysed by UMP-CMP kinase: CMPK1; UMP-CMP kinase 2, mitochondrial: CMPK2.
  CDP => CMP. CDP + H2O <=> CMP + Orthophosphate (R00514, EC 3.6.1.5). Catalysed by apyrase: 115335102, 115335138, ENTPD8, ENTPD3, ENTPD1.
  dCMP => dUMP. dCMP + H2O <=> dUMP + Ammonia (R01663, EC 3.5.4.12). Catalysed by dCMP deaminase: DCTD (115353054).
  dCMP => Deoxycytidine. dCMP + H2O <=> Deoxycytidine + Orthophosphate (R01664, EC 3.1.3.5, 3.1.3.89). Catalysed by 5'-nucleotidase: NT5M, NT5C, NT5C2, 115349851, 115351084, NT5C1A, 115351637; 5'-deoxynucleotidase: HDDC2; 5'-nucleotidase: NT5E.
  Deoxycytidine => dCMP. ATP + Deoxycytidine <=> ADP + dCMP (R01666, EC 2.7.1.74). Catalysed by deoxycitidine/deoxyadenosine/deoxyguanosine kinase: 115334442, DCK (115346113).
  dCMP <=> dCDP. ATP + dCMP <=> ADP + dCDP (R01665, EC 2.7.4.14). Catalysed by UMP-CMP kinase: CMPK1; UMP-CMP kinase 2, mitochondrial: CMPK2.
  2'-Deoxy-5-hydroxymethylcytidine-5'-diphosphate => 2'-Deoxy-5-hydroxymethylcytidine-5'-triphosphate. 2'-Deoxy-5-hydroxymethylcytidine-5'-diphosphate + ATP <=> 2'-Deoxy-5-hydroxymethylcytidine-5'-triphosphate + ADP (R00139, EC 2.7.4.6). Catalysed by nucleoside-diphosphate kinase: 115335732, NME3, 115341320, 115341321, NME6, NME7.
  Deoxycytidine => Deoxyuridine. Deoxycytidine + H2O <=> Deoxyuridine + Ammonia (R02485, EC 3.5.4.5). Catalysed by cytidine deaminase: CDA (115343280).
  Cytidine => CMP. GTP + Cytidine <=> GDP + CMP (R00517, EC 2.7.1.48). Catalysed by uridine kinase: UCK1, UCKL1, UCK2, 115350977.
  Cytidine => CMP. dATP + Cytidine <=> dADP + CMP (R01548). Catalysed by uridine kinase: UCK1, UCKL1, UCK2, 115350977.
  Cytidine => Uridine. Cytidine + H2O <=> Uridine + Ammonia (R01878, EC 3.5.4.5). Catalysed by cytidine deaminase: CDA.
  Cytidine => CMP. dGTP + Cytidine <=> dGDP + CMP (R02091). Catalysed by uridine kinase: UCK1, UCKL1, UCK2, 115350977.
  Cytidine => CMP. dCTP + Cytidine <=> dCDP + CMP (R02371). Catalysed by uridine kinase: UCK1, UCKL1, UCK2, 115350977.
  Cytidine => CMP. dUTP + Cytidine <=> dUDP + CMP (R02372). Catalysed by uridine kinase: UCK1, UCKL1, UCK2, 115350977.
  CTP => CDP. CTP + H2O <=> CDP + Orthophosphate (R00569, EC 3.6.1.5). Catalysed by apyrase: 115335102, 115335138, ENTPD8, ENTPD3, ENTPD1.
  P1,P4-Bis(5'-uridyl) tetraphosphate => UTP. P1,P4-Bis(5'-uridyl) tetraphosphate + H2O <=> UTP + UMP (R00969, EC 3.6.1.17). Catalysed by bis(5'-nucleosidyl)-tetraphosphatase: NUDT2 (115336634).
  Pseudouridine => Pseudouridine 5'-phosphate. ATP + Pseudouridine <=> ADP + Pseudouridine 5'-phosphate (R03315, EC 2.7.1.83). Catalysed by pseudouridylate synthase / pseudouridine kinase: 115352805.

Compounds on the reference map, across all species:
UDP; DNA; RNA; CMP; CTP; L-Glutamine; UTP; Urea; beta-Alanine; UMP; Uracil; CDP; 5-Phospho-alpha-D-ribose 1-diphosphate; Carbamoyl phosphate; Thymine; Thymidine; 3-Oxopropanoate; dCMP; Orotate; Uridine; (S)-Dihydroorotate; dTDP; dTMP; dUMP; Cytosine; Malonate; 5,6-Dihydrouracil; N-Carbamoyl-L-aspartate; dCTP; dTTP; dUTP; Cytidine; Deoxyuridine; 2-Deoxy-D-ribose 1-phosphate; dCDP; Barbiturate; Deoxycytidine; 3',5'-Cyclic CMP; 3-Hydroxypropanoate; Orotidine 5'-phosphate; Pseudouridine 5'-phosphate; (R)-3-Amino-2-methylpropanoate; dUDP; 3'-UMP; Carbamate; Pseudouridine; Methylmalonate; 2',3'-Cyclic CMP; 2',3'-Cyclic UMP; 5-Methylcytosine; 3-Ureidopropionate; 5-Hydroxymethyldeoxycytidylate; 5-Methylbarbiturate; 3'-CMP; P1,P4-Bis(5'-uridyl) tetraphosphate; 2'-Deoxy-5-hydroxymethylcytidine-5'-diphosphate; 2'-Deoxy-5-hydroxymethylcytidine-5'-triphosphate; 3-Oxo-3-ureidopropanoate; (Z)-3-Ureidoacrylate peracid; (Z)-3-Peroxyaminoacrylate; Aminoacrylate; Ureidoacrylate; 3-Oxo-3-ureidoisobutyrate; (R)-5,6-Dihydrothymine; (R)-3-Ureidoisobutyrate; 3',5'-Cyclic UMP

Modules complete in this genome:
  Pyrimidine degradation, uracil => beta-alanine, thymine => 3-aminoisobutanoate (M00046)
  Pyrimidine ribonucleotide biosynthesis, UMP => UDP/UTP,CDP/CTP (M00052)
  Deoxyribonucleotide biosynthesis, ADP/GDP/CDP/UDP => dATP/dGTP/dCTP/dUTP (M00053)
  Pyrimidine deoxyribonucleotide biosynthesis, UDP => dTTP (M00938)

Related pathways:
  Pentose phosphate pathway; Arginine biosynthesis; Alanine, aspartate and glutamate metabolism; Valine, leucine and isoleucine degradation; beta-Alanine metabolism
